Organism: Vibrio azureus NBRC 104587. Proteins placed by automatic annotation (unreviewed entries).

Sub-pathway: prephenate from chorismate
Step 1 of 1: chorismate mutase (EC 5.4.99.5); prephenate dehydrogenase (EC 1.3.1.12). Genes: tyrA (VAZ01S_045_00420, U3C522)
  chorismate = prephenate [RHEA:13897]
  prephenate + NAD(+) = 3-(4-hydroxyphenyl)pyruvate + CO2 + NADH [RHEA:13869]
Step 1 of 1: chorismate mutase (EC 5.4.99.5); prephenate dehydratase (EC 4.2.1.51). Genes: pheA (VAZ01S_045_00480, U3ARZ3)
  chorismate = prephenate [RHEA:13897]
  prephenate + H(+) = 3-phenylpyruvate + CO2 + H2O [RHEA:21648]

Pathway: prephenate biosynthesis (metabolic intermediate biosynthesis) in Vibrio azureus NBRC 104587.
